Methionine biosynthesis in Dissulfurispira thermophila T55J

Genome GCF_014701235.1 (Other_Bacteria); 5 of 10 orthologous groups present.

- ThrA, Homoserine dehydrogenase (COG0460; EC 1.1.1.3): JTV28_RS02030 (WP_203472965.1, 439 aa)
  (1) L-homoserine + NAD(+) = L-aspartate 4-semialdehyde + NADH + H(+). (2) L-homoserine + NADP(+) = L-aspartate 4-semialdehyde + NADPH + H(+)
- MetE, Methionine synthase II (cobalamin-independent) (COG0620; EC 2.1.1.14): JTV28_RS03000 (WP_203473143.1, 337 aa)
  5-methyltetrahydropteroyltri-L-glutamate + L-homocysteine = tetrahydropteroyltri-L-glutamate + L-methionine
- MetH2, Methionine synthase I, cobalamin-binding domain (COG1410; EC 2.1.1.13): JTV28_RS02795 (WP_203473107.1, 285 aa), JTV28_RS10270 (WP_203472252.1, 260 aa)
  (6S)-5-methyl-5,6,7,8-tetrahydrofolate + L-homocysteine = (6S)-5,6,7,8-tetrahydrofolate + L-methionine
- MetK, S-adenosylmethionine synthetase (COG0192; EC 2.5.1.6): JTV28_RS11645 (WP_203472500.1, 387 aa)
  L-methionine + ATP + H2O = S-adenosyl-L-methionine + phosphate + diphosphate
- MetK2, Archaeal S-adenosylmethionine synthetase (COG1812; EC 2.5.1.6): JTV28_RS09590 (WP_203472129.1, 400 aa)
  L-methionine + ATP + H2O = S-adenosyl-L-methionine + phosphate + diphosphate
Not found in this genome: MetA (COG1897), MetC (COG0626), MET2 (COG2021), MET17 (COG2873), MetH1 (COG0646)
